Malonyl-CoA biosynthesis in Microbacterium schleiferi

Class: Lipid metabolism. Proteins placed by automatic annotation (unreviewed entries).

Sub-pathway: malonyl-CoA from acetyl-CoA
Step 1 of 1: acetyl-CoA carboxytransferase (EC 2.1.3.15). Genes: IT882_06185 (A0A7S8MZ53)
  N(6)-carboxybiotinyl-L-lysyl-[protein] + acetyl-CoA = N(6)-biotinyl-L-lysyl-[protein] + malonyl-CoA [RHEA:54728]
